Pathway: Vancomycin resistance - Erythrobacter litoralis DSM 8509
KEGG pathway elq01502
Organism: Erythrobacter litoralis DSM 8509 (Prokaryotes > Bacteria > Alphaproteobacteria > Erythrobacter)
Derived from the reference map by orthology, which does not show that the pathway is active here.
Class: Human Diseases > Drug resistance: antimicrobial

Genes:
Ga0102493_11192: D-alanine-D-alanine ligase [K01921; EC 6.3.2.4]
Ga0102493_112394: D-alanine-D-alanine ligase [K01921; EC 6.3.2.4]
Ga0102493_112396: D-alanine-D-alanine ligase [K01921; EC 6.3.2.4]
Ga0102493_112523: alanine racemase [K01775; EC 5.1.1.1]
Ga0102493_11199: UDP-N-acetylmuramyl pentapeptide synthase MurF [K01929; EC 6.3.2.10]
Ga0102493_11198: phospho-N-acetylmuramoyl-pentapeptide-transferas e MraY [K01000; EC 2.7.8.13]
Ga0102493_11195: undecaprenyldiphospho-muramoylpentapeptide beta-N-acetylglucosaminyltransferase MurG [K02563; EC 2.4.1.227]
